Chromatin organisation > nucleosome remodeling > SWI/SNF chromatin remodeling complexes > core modules > component SWP73
Solanum lycopersicum, MapMan bin assignment (PLAZA 5.0)

Identifier: 12.4.1.1.3
Parent bin: Chromatin organisation > nucleosome remodeling > SWI/SNF chromatin remodeling complexes > core modules

Genes assigned to this bin (2):
- LOC101264507 (SWI/SNF complex component SNF12 homolog)
- LOC101248354 (SWI/SNF complex component SNF12 homolog)
